Organism: Populus trichocarpa. Proteins placed by automatic annotation (unreviewed entries).

Member: glycine hydroxymethyltransferase (EC 2.1.2.1). Genes: A9P855, A9PCX3, POPTR_002G090200 (B9GUH3), POPTR_005G170800 (B9H783), POPTR_006G232300 (B9HDQ7), POPTR_008G002900 (B9HK13), POPTR_017G059300 (B9N0U0), POPTR_010G254700 (A0A2K1Z083), POPTR_002G109200 (A0A2K2BH21), POPTR_001G212000 (A0A2K2C1B2)
  (6R)-5,10-methylene-5,6,7,8-tetrahydrofolate + glycine + H2O = (6S)-5,6,7,8-tetrahydrofolate + L-serine [RHEA:15481]
Member: methylenetetrahydrofolate reductase (NADH) (EC 1.5.1.54); methylenetetrahydrofolate reductase [NAD(P)H] (EC 1.5.1.20). Genes: POPTR_007G147300 (B9HG95), POPTR_017G000332 (A0A3N7G5W3)
  (6S)-5-methyl-5,6,7,8-tetrahydrofolate + NAD(+) = (6R)-5,10-methylene-5,6,7,8-tetrahydrofolate + NADH + H(+) [RHEA:19821]
Member: formate--tetrahydrofolate ligase (EC 6.3.4.3). Genes: POPTR_001G010800 (B9GLK3), POPTR_003G215100 (B9GYJ7)
  (6S)-5,6,7,8-tetrahydrofolate + formate + ATP = (6R)-10-formyltetrahydrofolate + ADP + phosphate [RHEA:20221]
Other members. Genes: POPTR_001G320400 (A0A2K2C6X6)

Pathway: tetrahydrofolate interconversion (one-carbon metabolism) in Populus trichocarpa.
